Salmonella enterica subsp. enterica serovar Enteritidis str. EC20121177

Carbohydrate-active enzymes of this genome, by CAZy family (locus or protein name [GenBank protein]).
Taxonomy ID: 1412594
Lineage: cellular organisms; Bacteria; Pseudomonadati; Pseudomonadota; Gammaproteobacteria; Enterobacterales; Enterobacteriaceae; Salmonella; Salmonella enterica; Salmonella enterica subsp. enterica; Salmonella enterica subsp. enterica serovar Enteritidis
Glycoside Hydrolases (GH) in 54 proteins; GlycosylTransferases (GT) in 59 proteins; Carbohydrate Esterases (CE) in 3 proteins; Carbohydrate-Binding Modules (CBM) in 12 proteins

GH1 (2): AV72_06540 [AHQ37986.1]; AV72_04390 [AHQ37646.1]
GH3 (2): AV72_15200 [AHQ39372.1]; AV72_15380 [AHQ39400.1]
GH4 (3): AV72_09910 [AHQ38514.1]; AV72_12190 (fragment) [AHQ38888.1]; AV72_10780 (fragment) [AHQ41549.1]
GH8 (1): AV72_05300 [AHQ41860.1]
GH13 (5): AV72_02105 [AHQ37280.1]; AV72_11455 [AHQ38763.1]; AV72_02745 [AHQ37383.1]; AV72_11100 (MalS) [AHQ38707.1]; AV72_24730 (fragment) [AHQ40828.1]
GH18+CBM5 (1): AV72_15065 [AHQ39350.1]
GH19 (2): AV72_00205 [AHQ36970.1]; AV72_23945 (fragment) [AHQ40709.1]
GH19+CBM73 (1): AV72_13100 [AHQ39040.1]
GH23 (5): AV72_11900 [AHQ38838.1]; AV72_19300 [AHQ40019.1]; AV72_18250 (EmtA) [AHQ39849.1]; AV72_15880 [AHQ39475.1]; AV72_12355 (MltC) [AHQ38915.1]
GH23+CBM50+CBM50 (1): AV72_02055 (MltD) [AHQ37272.1]
GH24 (3): AV72_13790 (fragment) [AHQ39157.1]; AV72_17565 (fragment) [AHQ39736.1]; AV72_11505 [AHQ38772.1]
GH31 (4): AV72_07015 [AHQ38057.1]; AV72_00535 [AHQ37025.1]; AV72_09840 (fragment) [AHQ41866.1]; AV72_34890 [AML83191.1]
GH33 (1): AV72_07140 [AHQ38075.1]
GH37 (4): AV72_16745 (TreF) [AHQ39609.1]; AV72_29375 (fragment) [AHQ41730.1]; AV72_22140 (TreA) (fragment) [AHQ40441.1]; AV72_18235 (short fragment) [AHQ39846.1]
GH43 (1): AV72_04350 [AHQ37640.1]
GH73 (2): AV72_23740 [AHQ40681.1]; AV72_12170 (FlgJ) [AHQ38884.1]
GH77 (1): AV72_10565 (MalQ) [AHQ38622.1]
GH102 (1): AV72_07680 (MltA) [AHQ38158.1]
GH103 (1): AV72_15055 [AHQ39348.1]
GH105 (1): AV72_09725 [AHQ38487.1]
GH108 (3): AV72_21770 [AHQ40390.1]; AV72_19510 (fragment) [AHQ40052.1]; AV72_26945 (fragment) [AHQ41106.1]
GH127 (1): AV72_23450 [AHQ40638.1]
GH186 (2): AV72_01390 (MdoG) [AHQ37169.1]; AV72_04805 (MdoD) [AHQ37705.1]
GHnc (2): AV72_07745 [AHQ38169.1]; AV72_08200 [AHQ38240.1]
GT1 (1): AV72_24265 [AHQ40755.1]
GT2 (11): AV72_15730 [AHQ39453.1]; AV72_23955 [AHQ40711.1]; AV72_15720 [AHQ39452.1]; AV72_11820 [AHQ38827.1]; AV72_05290 (BcsA) [AHQ37782.1]; AV72_01385 [AHQ37168.1]; AV72_03880 [AHQ37566.1]; AV72_09050 [AHQ38373.1]; AV72_26035 (short fragment) [AHQ40999.1]; AV72_20800 (fragment) [AHQ40247.1]; AV72_23745 (fragment) [AHQ40682.1]
GT4 (14): AV72_08370 (fragment) [AHQ38265.1]; AV72_26880 (fragment) [AHQ41100.1]; AV72_29540 (fragment) [AHQ41740.1]; AV72_30735 (fragment) [AHQ41786.1]; AV72_31705 (short fragment) [AHQ41847.1]; AV72_30470 (fragment) [AHQ41454.1]; AV72_29900 (fragment) [AHQ41402.1]; AV72_29335 (fragment) [AHQ41355.1]; AV72_29090 (fragment) [AHQ41334.1]; AV72_27635 (fragment) [AHQ41186.1]; AV72_19810 (fragment) [AHQ40096.1]; AV72_34860 [AML83185.1]; AV72_33595 [AML82931.1]; AV72_34840 [AML83181.1]
GT5 (1): AV72_05025 (GlgA) [AHQ37738.1]
GT8 (6): AV72_24555 (fragment) [AHQ40801.1]; AV72_29820 (fragment) [AHQ41394.1]; AV72_30825 (fragment) [AHQ41791.1]; AV72_28755 (fragment) [AHQ41302.1]; AV72_34855 [AML83184.1]; AV72_34850 [AML83183.1]
GT9 (4): AV72_13470 [AHQ39099.1]; AV72_13465 [AHQ39098.1]; AV72_08365 (fragment) [AHQ38264.1]; AV72_31060 (fragment) [AHQ41492.1]
GT19 (1): AV72_12270 (LpxB) [AHQ38901.1]
GT20 (1): AV72_05945 [AHQ37889.1]
GT26 (1): AV72_11360 [AHQ38753.1]
GT28 (1): AV72_28155 (MurG) (fragment) [AHQ41241.1]
GT30 (2): AV72_05595 (fragment) [AHQ37832.1]; AV72_34875 [AML83188.1]
GT35 (2): AV72_15600 [AHQ41874.1]; AV72_10570 [AHQ38623.1]
GT51 (4): AV72_01000 (MtgA) [AHQ37101.1]; AV72_16100 (MrcA) [AHQ39507.1]; AV72_31950 (MrcB) [AML82622.1]; AV72_34025 [AML83024.1]
GT56 (1): AV72_11350 [AHQ38751.1]
GT73 (2): AV72_24545 (fragment) [AHQ40799.1]; AV72_34845 [AML83182.1]
GT83 (1): AV72_09065 (ArnT) [AHQ38376.1]
GT119 (2): AV72_31900 [AML82614.1]; AV72_03595 [AHQ37517.1]
GT120 (1): AV72_11355 [AHQ38752.1]
GT121 (1): AV72_34835 [AML83180.1]
GTnc (2): AV72_11830 [AHQ38829.1]; AV72_35255 [AML83251.1]
CE8 (1): AV72_07975 [AHQ38206.1]
CE9 (1): AV72_16520 (NagA) [AHQ39567.1]
CE11 (1): AV72_03680 (LpxC) [AHQ37532.1]
CBM34 (1): AV72_08995 (fragment) [AHQ41545.1]
CBM48+GH13 (4): AV72_02750 [AHQ37384.1]; AV72_05040 [AHQ37741.1]; AV72_05035 [AHQ37740.1]; AV72_02740 [AHQ37382.1]
CBM50 (4): AV72_12025 [AHQ38859.1]; AV72_12875 (NlpD) [AHQ39002.1]; AV72_06835 [AHQ38028.1]; AV72_12465 [AHQ41869.1]